Organism: Oryza brachyantha
Source: MapMan bin assignment (PLAZA 5.0)

Genes assigned to this bin (1):
- LOC102704096 (protein translocase subunit SECA2, chloroplastic)

MapMan bin: Protein translocation > chloroplast > inner envelope Sec2 post-import insertion system > component SecA2
Identifier: 23.1.4.1
Parent bin: Protein translocation > chloroplast > inner envelope Sec2 post-import insertion system
